One subsystem of phaeogem Undaria pinnatifida, a genome-scale metabolic model of Undaria pinnatifida: 8 reactions and 22 genes.

1. 5-Formyltetrahydrofolate cyclo-ligase (ADP-forming)
   a (6S)-5-formyltetrahydrofolate + ATP => a 5,10-methenyltetrahydrofolate + ADP + phosphate  (cytosol)
   Genes: (UNPIN0013CG0700) or (UNPIN0393CG0060)

2. 5,10-Methenyltetrahydrofolate 5-hydrolase(decyclizing)
   a 5,10-methenyltetrahydrofolate + H2O <=> an N10-formyltetrahydrofolate + H+  (cytosol)
   Genes: (UNPIN0958CG0040) or (UNPIN0681CG0010) or (UNPIN2076CG0020) or (UNPIN0958CG0040 and UNPIN2076CG0020) or (UNPIN0372CG0060) or (UNPIN0362CG0150)

3. 5,10-methylenetetrahydrofolate:NADP+ oxidoreductase
   NADP+ + a 5,10-methylenetetrahydrofolate <=> a 5,10-methenyltetrahydrofolate + NADPH  (cytosol)
   Genes: (UNPIN0958CG0040) or (UNPIN0681CG0010) or (UNPIN2076CG0020) or (UNPIN3169CG0010 and UNPIN0532CG0090) or (UNPIN0362CG0150) or (UNPIN0372CG0060) or (UNPIN0958CG0040 and UNPIN2076CG0020)

4. 5-Methyltetrahydrofolate:L-homocysteine S-methyltransferase
   a 5-methyltetrahydrofolate + L-homocysteine => L-methionine + a tetrahydrofolate  (cytosol)
   Genes: (UNPIN0104CG0290) or (UNPIN0823CG0060)

5. glycine synthase
   glycine + a tetrahydrofolate + NAD+ <=> a 5,10-methylenetetrahydrofolate + ammonium + CO2 + NADH  (cytosol)
   Genes: (UNPIN1301CG0040 and UNPIN0297CG0020) or (UNPIN1301CG0030 and UNPIN0297CG0010)

6. 5,10-Methylenetetrahydrofolate:glycine hydroxymethyltransferase
   L-serine + a tetrahydrofolate <=> glycine + a 5,10-methylenetetrahydrofolate + H2O  (cytosol)
   Genes: (UNPIN0123CG0060) or (UNPIN0134CG0200) or (UNPIN1848CG0010 and UNPIN2982CG0010) or (UNPIN1848CG0010) or (UNPIN2982CG0010) or (UNPIN0134CG0200 and UNPIN0123CG0060)

7. 5,10-Methylenetetrahydrofolate:dUMP C-methyltransferase
   a 5,10-methylenetetrahydrofolate + dUMP => dTMP + a 7,8-dihydrofolate  (cytosol)
   Genes: (UNPIN0043CG0430) or (UNPIN0419CG0040) or (UNPIN0704CG0040)

8. 5,6,7,8-Tetrahydrofolate:NADP+ oxidoreductase
   a 7,8-dihydrofolate + NADPH + H+ => a tetrahydrofolate + NADP+  (cytosol)
   Genes: UNPIN0419CG0040

Subsystem: N10-formyl-tetrahydrofolate biosynthesis